IMP biosynthesis via de novo pathway in Salinimonas marina

Class: Purine metabolism. Proteins placed by automatic annotation (unreviewed entries).

Sub-pathway: 5-amino-1-(5-phospho-D-ribosyl)imidazole-4-carboxylate from 5-amino-1-(5-phospho-D-ribosyl)imidazole (N5-CAIR route)
Step 1 of 2: 5-(carboxyamino)imidazole ribonucleotide synthase (EC 6.3.4.18). Genes: purK (IT774_14885, A0A7S9HDA8)
  5-amino-1-(5-phospho-beta-D-ribosyl)imidazole + hydrogencarbonate + ATP = 5-carboxyamino-1-(5-phospho-D-ribosyl)imidazole + ADP + phosphate + 2 H(+) [RHEA:19317]

Sub-pathway: 5-amino-1-(5-phospho-D-ribosyl)imidazole-4-carboxamide from 5-amino-1-(5-phospho-D-ribosyl)imidazole-4-carboxylate
Step 1 of 2: phosphoribosylaminoimidazolesuccinocarboxamide synthase (EC 6.3.2.6). Genes: purC (IT774_07195, A0A7S9HE63)
  5-amino-1-(5-phospho-D-ribosyl)imidazole-4-carboxylate + L-aspartate + ATP = (2S)-2-[5-amino-1-(5-phospho-beta-D-ribosyl)imidazole-4-carboxamido]succinate + ADP + phosphate + 2 H(+) [RHEA:22628]
Step 2 of 2: adenylosuccinate lyase (EC 4.3.2.2). Genes: purB (IT774_06875, A0A7S9DZL8)
  N(6)-(1,2-dicarboxyethyl)-AMP = fumarate + AMP [RHEA:16853]
  (2S)-2-[5-amino-1-(5-phospho-beta-D-ribosyl)imidazole-4-carboxamido]succinate = 5-amino-1-(5-phospho-beta-D-ribosyl)imidazole-4-carboxamide + fumarate [RHEA:23920]

Sub-pathway: IMP from 5-formamido-1-(5-phospho-D-ribosyl)imidazole-4-carboxamide
Step 1 of 1: IMP cyclohydrolase (EC 3.5.4.10); phosphoribosylaminoimidazolecarboxamide formyltransferase (EC 2.1.2.3). Genes: purH (IT774_15935, A0A7S9DX25)
  IMP + H2O = 5-formamido-1-(5-phospho-D-ribosyl)imidazole-4-carboxamide [RHEA:18445]
  (6R)-10-formyltetrahydrofolate + 5-amino-1-(5-phospho-beta-D-ribosyl)imidazole-4-carboxamide = 5-formamido-1-(5-phospho-D-ribosyl)imidazole-4-carboxamide + (6S)-5,6,7,8-tetrahydrofolate [RHEA:22192]

Sub-pathway: N(1)-(5-phospho-D-ribosyl)glycinamide from 5-phospho-alpha-D-ribose 1-diphosphate
Step 1 of 2: amidophosphoribosyltransferase (EC 2.4.2.14). Genes: purF (IT774_05945, A0A7S9DZA8)
  5-phospho-beta-D-ribosylamine + L-glutamate + diphosphate = 5-phospho-alpha-D-ribose 1-diphosphate + L-glutamine + H2O [RHEA:14905]

Sub-pathway: formate from 10-formyl-5,6,7,8-tetrahydrofolate
Step 1 of 1: formyltetrahydrofolate deformylase (EC 3.5.1.10). Genes: purU (IT774_15425, A0A7S9DXF0)
  (6R)-10-formyltetrahydrofolate + H2O = (6S)-5,6,7,8-tetrahydrofolate + formate + H(+) [RHEA:19833]
